MapMan bin: Vesicle trafficking > endocytic trafficking > clathrin-independent machinery
Species: Lonicera japonica
Database: MapMan bin assignment (PLAZA 5.0)
Identifier: 22.4.5
Parent bin: Vesicle trafficking > endocytic trafficking
Child terms with annotated genes: Vesicle trafficking > endocytic trafficking > clathrin-independent machinery > adapter protein (Flotillin) (6)

Vesicle trafficking > endocytic trafficking > clathrin-independent machinery > adapter protein (Flotillin) (6):
Lj8A731T42, Lj3A853T76, Lj8C731T5, Lj8C730T5, Lj3A853T80, Lj6A724T64
